Galactose metabolism in Astatotilapia calliptera

Class: Carbohydrate metabolism. Proteins placed by automatic annotation (unreviewed entries).

Member: aldose 1-epimerase (EC 5.1.3.3). Genes: GALM (A0A3P8P0Z8)
  alpha-D-glucose = beta-D-glucose [RHEA:10264]
  alpha-D-galactose = beta-D-galactose [RHEA:28675]
Member: UDP-glucose--hexose-1-phosphate uridylyltransferase (EC 2.7.7.12). Genes: GALT (A0A3P8R9C2)
  alpha-D-galactose 1-phosphate + UDP-alpha-D-glucose = alpha-D-glucose 1-phosphate + UDP-alpha-D-galactose [RHEA:13989]
Member: UDP-glucose 4-epimerase (EC 5.1.3.2); UDP-N-acetylglucosamine 4-epimerase (EC 5.1.3.7). Genes: GALE (A0A3P8QHX6)
  UDP-alpha-D-glucose = UDP-alpha-D-galactose [RHEA:22168]
  UDP-N-acetyl-alpha-D-glucosamine = UDP-N-acetyl-alpha-D-galactosamine [RHEA:20517]
